ORGLA01G0040900 targets (part 14 of 15)
Oryza glaberrima, PlantRegMap

Genes with the motif in their promoter, continued:
ORGLA04G0242600, ORGLA07G0002100, EPlOGLG00000013635, EPlOGLG00000037779, ORGLA03G0088400, ORGLA07G0117300, ORGLA04G0137900, EPlOGLG00000004630, EPlOGLG00000026503, EPlOGLG00000003713, ORGLA01G0210400, ORGLA07G0110700, ORGLA03G0046700, ORGLA03G0048400, EPlOGLG00000035056, EPlOGLG00000035156, ORGLA02G0070000, ORGLA03G0193600, ORGLA03G0366300, ORGLA06G0143400, ORGLA02G0236500, ORGLA01G0166100, ORGLA03G0404500, ORGLA04G0082200, ORGLA04G0053000,
EPlOGLG00000018798, EPlOGLG00000029762, EPlOGLG00000031780, EPlOGLG00000038509, ORGLA01G0324900, ORGLA03G0065300, ORGLA01G0270100, ORGLA03G0305100, ORGLA07G0001100, EPlOGLG00000024009, ORGLA03G0243100, ORGLA02G0152400, ORGLA07G0089000, ORGLA01G0211200, ORGLA07G0099700, EPlOGLG00000024955, EPlOGLG00000039255, ORGLA12G0076600, ORGLA05G0140800, ORGLA04G0221100, ORGLA06G0227000, ORGLA02G0301600, EPlOGLG00000033469, ORGLA10G0031000, ORGLA09G0012600,
ORGLA09G0156000, ORGLA10G0133500, ORGLA08G0174600, ORGLA07G0267500, ORGLA01G0126100, ORGLA07G0266800, ORGLA03G0080400, ORGLA07G0163500, ORGLA10G0054500, ORGLA02G0005200, ORGLA06G0284500, ORGLA03G0285400, ORGLA08G0217500, EPlOGLG00000017598, ORGLA03G0324900, ORGLA08G0007700, ORGLA01G0012600, EPlOGLG00000032237, ORGLA06G0180000, ORGLA04G0186500, ORGLA01G0162600, ORGLA01G0151200, ORGLA10G0050700, ORGLA05G0201400, ORGLA03G0334600,
ORGLA07G0016600, ORGLA02G0157200, ORGLA07G0173500, ORGLA07G0016800, ORGLA02G0060400, ORGLA05G0104000, ORGLA05G0245400, ORGLA06G0209700, ORGLA04G0128800, ORGLA02G0225400, ORGLA11G0112800, ORGLA06G0175800, ORGLA05G0197300, ORGLA04G0092300, EPlOGLG00000033400, ORGLA03G0267400, ORGLA03G0352800, ORGLA03G0092500, ORGLA05G0163900, ORGLA09G0084300, ORGLA01G0156500, ORGLA04G0242400, ORGLA02G0184300, ORGLA03G0119600, EPlOGLG00000001442,
ORGLA06G0296800, ORGLA10G0063300, ORGLA12G0028100, EPlOGLG00000012528, ORGLA05G0207100, ORGLA07G0143600, ORGLA12G0011900, ORGLA07G0214200, ORGLA09G0184500, ORGLA05G0109100, ORGLA03G0413300, EPlOGLG00000037276, ORGLA08G0028200, ORGLA12G0041900, ORGLA03G0075000, ORGLA01G0322000, EPlOGLG00000037191, ORGLA12G0075600, ORGLA09G0008700, ORGLA04G0007500, ORGLA11G0170200, ORGLA07G0263900, ORGLA01G0023800, EPlOGLG00000024200, ORGLA03G0228400,
EPlOGLG00000032361, EPlOGLG00000041016, ORGLA04G0164500, ORGLA06G0177800, ORGLA05G0012400, ORGLA05G0196800, ORGLA06G0277800, ORGLA09G0183500, EPlOGLG00000040045, ORGLA03G0110700, ORGLA11G0128400, ORGLA11G0175400, ORGLA06G0084700, EPlOGLG00000009281, ORGLA03G0202400, ORGLA01G0068800, ORGLA05G0186900, EPlOGLG00000000838, ORGLA01G0159000, ORGLA08G0063100, ORGLA02G0092900, EPlOGLG00000035852, ORGLA02G0112100, ORGLA12G0013400, ORGLA02G0257300,
EPlOGLG00000032250, ORGLA04G0078000, ORGLA03G0097400, EPlOGLG00000004434, ORGLA05G0222400, ORGLA11G0090000, ORGLA03G0058900, ORGLA01G0073800, ORGLA02G0308700, ORGLA10G0048900, ORGLA01G0215600, EPlOGLG00000022875, ORGLA12G0083200, ORGLA05G0172700, EPlOGLG00000032212, ORGLA03G0263800, ORGLA03G0126100, EPlOGLG00000035895, ORGLA03G0290200, EPlOGLG00000022979, EPlOGLG00000034582, ORGLA06G0150200, ORGLA12G0007000, ORGLA02G0128200, ORGLA08G0142400,
ORGLA02G0223000, EPlOGLG00000027384, ORGLA05G0081700, ORGLA01G0171200, ORGLA01G0146300, ORGLA09G0001500, EPlOGLG00000036793, ORGLA04G0078300, EPlOGLG00000001881, ORGLA02G0020500, EPlOGLG00000012395, ORGLA04G0167700, ORGLA06G0136700, ORGLA06G0072700, ORGLA10G0011300, EPlOGLG00000026738, ORGLA01G0396500, ORGLA05G0015600, EPlOGLG00000012997, ORGLA03G0012700, ORGLA03G0006500, ORGLA03G0381600, ORGLA01G0226600, ORGLA05G0031200, ORGLA08G0025400,
ORGLA07G0046100, ORGLA09G0142100, ORGLA01G0177200, ORGLA01G0334900, ORGLA05G0113200, EPlOGLG00000006383, ORGLA06G0196300, EPlOGLG00000007140, ORGLA12G0104100, EPlOGLG00000035493, ORGLA10G0032900, ORGLA06G0056600, ORGLA01G0032300, ORGLA08G0170800, EPlOGLG00000018941, EPlOGLG00000014272, ORGLA08G0231400, ORGLA03G0415800, ORGLA06G0071800, ORGLA02G0156800, ORGLA04G0152200, ORGLA01G0287500, ORGLA03G0233700, ORGLA10G0080500, ORGLA08G0184200,
ORGLA07G0268300, ORGLA05G0155400, ORGLA02G0205800, ORGLA05G0223400, ORGLA04G0079400, ORGLA02G0109700, ORGLA10G0120100, ORGLA08G0020200, ORGLA10G0025100, ORGLA05G0248500, EPlOGLG00000007712, ORGLA03G0259600, ORGLA06G0112700, ORGLA06G0085900, EPlOGLG00000027688, ORGLA08G0202100, ORGLA03G0306800, ORGLA07G0128400, ORGLA07G0209200, ORGLA10G0145900, ORGLA02G0266300, ORGLA02G0314200, ORGLA04G0101300, ORGLA03G0378200, ORGLA03G0182200,
ORGLA01G0243300, ORGLA06G0207500, ORGLA04G0044300, ORGLA03G0414000, ORGLA05G0056000, ORGLA04G0100100, ORGLA06G0166400, ORGLA04G0030700, EPlOGLG00000022823, EPlOGLG00000034432, EPlOGLG00000027017, ORGLA12G0142400, ORGLA04G0038800, ORGLA02G0118600, ORGLA03G0388300, ORGLA11G0012000, Ogl12g0021P10_5, ORGLA04G0200800, ORGLA11G0151500, ORGLA01G0041800, EPlOGLG00000019832, ORGLA01G0037000, ORGLA01G0296500, ORGLA11G0039200, ORGLA07G0265900,
ORGLA02G0029300, EPlOGLG00000019909, EPlOGLG00000023852, ORGLA09G0075600, ORGLA10G0128000, ORGLA08G0002800, ORGLA10G0037400, EPlOGLG00000032261, ORGLA11G0179200, ORGLA08G0018900, ORGLA09G0104500, ORGLA03G0145700, ORGLA03G0202600, ORGLA02G0077200, ORGLA02G0047900, EPlOGLG00000003854, ORGLA12G0125500, EPlOGLG00000008030, ORGLA09G0000400, ORGLA07G0183100, EPlOGLG00000033827, ORGLA01G0188000, ORGLA08G0023800, EPlOGLG00000032121, EPlOGLG00000035343,
ORGLA04G0185500, EPlOGLG00000035631, ORGLA06G0074000, EPlOGLG00000041143, ORGLA07G0065900, ORGLA02G0137000, ORGLA04G0190700, ORGLA06G0151800, ORGLA04G0232200, ORGLA05G0030200, ORGLA03G0236000, ORGLA05G0117600, ORGLA09G0153400, ORGLA05G0083100, ORGLA02G0322600, ORGLA09G0112400, ORGLA06G0057800, EPlOGLG00000005558, ORGLA04G0007600, ORGLA05G0245800, ORGLA06G0112900, ORGLA06G0190200, ORGLA06G0220500, ORGLA11G0139000, EPlOGLG00000001214,
ORGLA03G0297900, EPlOGLG00000018531, ORGLA05G0052600, EPlOGLG00000017643, EPlOGLG00000038261, ORGLA04G0084700, ORGLA11G0149500, ORGLA06G0174400, ORGLA10G0026400, ORGLA02G0108800, EPlOGLG00000040271, ORGLA01G0389900, ORGLA09G0048100, EPlOGLG00000032166, EPlOGLG00000034003, ORGLA02G0281400, ORGLA03G0060100, ORGLA05G0207400, ORGLA02G0252600, ORGLA01G0143300, ORGLA02G0003000, EPlOGLG00000020060, ORGLA02G0254500, EPlOGLG00000020645, EPlOGLG00000004905,
ORGLA03G0011200, ORGLA01G0006200, ORGLA05G0019400, ORGLA04G0084500, ORGLA01G0375900, ORGLA06G0092600, ORGLA01G0186000, ORGLA01G0016800, ORGLA07G0152200, ORGLA01G0306800, ORGLA12G0046500, ORGLA08G0071500, ORGLA06G0230500, ORGLA04G0215800, ORGLA07G0048200, ORGLA05G0098800, ORGLA02G0108500, EPlOGLG00000004982, ORGLA10G0038700, ORGLA10G0007100, ORGLA11G0028300, ORGLA05G0138800, ORGLA08G0008500, ORGLA02G0122900, ORGLA07G0066300,
ORGLA10G0150600, ORGLA01G0232700, ORGLA04G0117600, EPlOGLG00000035501, ORGLA07G0057600, ORGLA10G0042800, EPlOGLG00000034588, ORGLA03G0375400, ORGLA02G0330900, EPlOGLG00000033657, ORGLA02G0249600, ORGLA01G0247000, ORGLA03G0183100, ORGLA08G0138000, ORGLA01G0168400, EPlOGLG00000032518, ORGLA03G0134200, EPlOGLG00000004344, ORGLA01G0130800, ORGLA10G0083200, EPlOGLG00000032525, EPlOGLG00000011639, ORGLA04G0243300, ORGLA06G0009400, ORGLA05G0091100,
ORGLA02G0280000, ORGLA11G0027400, ORGLA06G0043400, ORGLA06G0179800, ORGLA06G0145000, ORGLA01G0351100, ORGLA11G0034900, ORGLA05G0120300, ORGLA04G0199600, ORGLA08G0145800, ORGLA06G0224200, ORGLA01G0071200, EPlOGLG00000032201, ORGLA06G0195500, ORGLA07G0268600, EPlOGLG00000017208, ORGLA12G0206500, EPlOGLG00000026614, ORGLA11G0159700, EPlOGLG00000019365, ORGLA11G0133000, ORGLA12G0143300, ORGLA08G0104300, ORGLA04G0151300, ORGLA05G0151800,
ORGLA05G0178500, ORGLA01G0367500, ORGLA07G0207900, ORGLA06G0298600, ORGLA08G0046800, ORGLA06G0177200, EPlOGLG00000040081, EPlOGLG00000020258, EPlOGLG00000025425, EPlOGLG00000016274, ORGLA03G0183800, ORGLA12G0097600, ORGLA12G0117100, ORGLA04G0075500, ORGLA08G0055400, ORGLA01G0120600, EPlOGLG00000019954, EPlOGLG00000009249, ORGLA03G0039400, ORGLA03G0381100, ORGLA02G0134400, ORGLA07G0213400, ORGLA12G0118600, ORGLA04G0249100, ORGLA07G0256400,
ORGLA11G0121600, EPlOGLG00000029333, EPlOGLG00000034333, ORGLA03G0390800, EPlOGLG00000035423, ORGLA05G0114700, ORGLA08G0162400, ORGLA08G0123500, EPlOGLG00000033529, ORGLA02G0058200, ORGLA03G0299800, ORGLA01G0350100, ORGLA05G0146400, EPlOGLG00000030419, ORGLA02G0014800, EPlOGLG00000025482, ORGLA08G0170700, ORGLA01G0217500, EPlOGLG00000001886, ORGLA12G0102000, ORGLA10G0092000, ORGLA11G0076600, ORGLA02G0290600, ORGLA07G0196600, ORGLA11G0037900,
EPlOGLG00000033851, EPlOGLG00000032294, ORGLA05G0126000, ORGLA05G0108800, EPlOGLG00000013470, ORGLA02G0036500, ORGLA05G0170900, ORGLA05G0028100, ORGLA12G0170800, ORGLA03G0120800, ORGLA08G0221200, ORGLA02G0316700, EPlOGLG00000033501, ORGLA02G0258300, EPlOGLG00000013872, ORGLA07G0017700, EPlOGLG00000009554, EPlOGLG00000027689, EPlOGLG00000015013, ORGLA11G0189900, EPlOGLG00000034526, EPlOGLG00000033215, ORGLA08G0071200, ORGLA08G0161600, ORGLA05G0118200,
EPlOGLG00000007410, ORGLA08G0186500, ORGLA08G0018000, EPlOGLG00000020135, EPlOGLG00000001894, EPlOGLG00000024413, ORGLA04G0090100, ORGLA02G0350600, EPlOGLG00000025721, ORGLA03G0134600, EPlOGLG00000018746, ORGLA10G0130900, ORGLA01G0288900, ORGLA06G0199900, ORGLA07G0038600, ORGLA01G0372600, EPlOGLG00000020476, ORGLA08G0229400, ORGLA08G0086100, ORGLA03G0284900, EPlOGLG00000032653, ORGLA06G0089000, ORGLA11G0130200, ORGLA10G0119500, EPlOGLG00000006210,
ORGLA03G0306000, ORGLA01G0025700, ORGLA04G0145000, EPlOGLG00000016645, ORGLA05G0149200, ORGLA09G0017200, ORGLA04G0224100, ORGLA09G0114800, ORGLA04G0005200, ORGLA08G0036900, ORGLA06G0118500, ORGLA11G0222000, ORGLA02G0021000, EPlOGLG00000005676, EPlOGLG00000032363, ORGLA03G0343400, ORGLA02G0163800, ORGLA04G0053400, ORGLA01G0126500, ORGLA10G0091000, EPlOGLG00000003761, ORGLA02G0081100, ORGLA03G0302500, ORGLA01G0343200, ORGLA08G0081200,
EPlOGLG00000029465, ORGLA02G0171400, EPlOGLG00000005651, ORGLA03G0328000, ORGLA02G0323200, EPlOGLG00000026909, ORGLA03G0135700, ORGLA02G0317500, EPlOGLG00000013949, ORGLA01G0183900, ORGLA07G0184500, ORGLA01G0108200, ORGLA02G0064900, ORGLA11G0157500, ORGLA04G0231700, ORGLA08G0160600, ORGLA07G0062300, ORGLA09G0068300, EPlOGLG00000028409, ORGLA07G0221100, ORGLA10G0076000, ORGLA06G0036900, ORGLA07G0028300, ORGLA11G0159400, EPlOGLG00000003123,
ORGLA08G0178700, ORGLA04G0222200, ORGLA08G0063300, ORGLA11G0032000, EPlOGLG00000026694, ORGLA03G0190600, ORGLA09G0181400, ORGLA01G0382200, EPlOGLG00000011452, ORGLA07G0082400, ORGLA02G0107800, EPlOGLG00000025367, ORGLA03G0152300, ORGLA01G0197300, ORGLA01G0026800, ORGLA10G0020500, ORGLA02G0069300, ORGLA12G0083700, ORGLA10G0119000, ORGLA06G0148700, ORGLA09G0142300, ORGLA04G0211500, ORGLA08G0174300, EPlOGLG00000020287, ORGLA03G0346000,
ORGLA07G0015800, EPlOGLG00000025739, ORGLA03G0086400, ORGLA06G0049400, EPlOGLG00000015367, ORGLA06G0296300, EPlOGLG00000011895, ORGLA06G0284700, ORGLA01G0177700, EPlOGLG00000011492, ORGLA07G0076700, ORGLA08G0051900, EPlOGLG00000028355, EPlOGLG00000017933, ORGLA06G0193100, ORGLA01G0401500, ORGLA03G0293100, EPlOGLG00000041133, ORGLA04G0150700, ORGLA02G0136400, ORGLA03G0375200, ORGLA03G0194600, ORGLA06G0076700, ORGLA01G0251300, ORGLA04G0268900,
EPlOGLG00000018117, ORGLA07G0233100, ORGLA07G0154300, ORGLA07G0127200, ORGLA01G0051600, ORGLA01G0116200, ORGLA02G0212400, ORGLA02G0272400, ORGLA03G0016600, ORGLA07G0260100, ORGLA02G0306200, ORGLA01G0261800, ORGLA02G0081600, EPlOGLG00000035376, ORGLA07G0250400, ORGLA12G0152400, ORGLA01G0193300, ORGLA09G0141000, ORGLA06G0103900, ORGLA12G0158000, ORGLA02G0149300, EPlOGLG00000001588, EPlOGLG00000019546, ORGLA02G0296900, EPlOGLG00000015580,
ORGLA04G0280800, ORGLA05G0096400, ORGLA11G0106400, ORGLA01G0147400, ORGLA09G0069200, EPlOGLG00000034524, ORGLA06G0092700, ORGLA06G0186600, ORGLA12G0087800, ORGLA02G0223600, ORGLA02G0175600, ORGLA08G0016600, ORGLA09G0063700, ORGLA04G0136500, EPlOGLG00000015729, ORGLA01G0242800, ORGLA03G0010900, ORGLA06G0177500, ORGLA03G0258200, EPlOGLG00000008845, ORGLA06G0166800, ORGLA02G0161100, EPlOGLG00000009647, EPlOGLG00000017718, ORGLA04G0052600,
ORGLA10G0002400, ORGLA09G0095100, ORGLA06G0285800, ORGLA09G0183800, ORGLA07G0029200, ORGLA10G0054700, ORGLA11G0012300, ORGLA02G0236300, ORGLA04G0147400, ORGLA09G0025000, EPlOGLG00000025262, ORGLA08G0054500, EPlOGLG00000018051, ORGLA04G0266500, ORGLA06G0128800, ORGLA08G0179800, ORGLA09G0167700, EPlOGLG00000024620, ORGLA06G0077700, ORGLA12G0192300, ORGLA09G0070500, EPlOGLG00000038798, ORGLA09G0139600, ORGLA08G0026900, ORGLA06G0157900,
ORGLA04G0091800, ORGLA04G0259400, ORGLA08G0183900, ORGLA07G0038800, ORGLA07G0055500, ORGLA07G0038900, ORGLA04G0146700, ORGLA07G0164100, EPlOGLG00000020330, ORGLA03G0323400, ORGLA02G0024300, EPlOGLG00000029069, ORGLA01G0304700, ORGLA05G0073900, ORGLA06G0020500, ORGLA01G0297900, EPlOGLG00000023995, ORGLA03G0036400, EPlOGLG00000021258, ORGLA02G0101900, ORGLA04G0272500, ORGLA06G0251100, ORGLA07G0146900, ORGLA01G0244900, EPlOGLG00000029297,
ORGLA02G0191500, ORGLA02G0332300, ORGLA01G0345800, ORGLA02G0057500, ORGLA07G0214700, EPlOGLG00000041070, ORGLA04G0178300, EPlOGLG00000020137, ORGLA10G0085800, ORGLA02G0285600, EPlOGLG00000018599, ORGLA10G0136100, ORGLA07G0187700, ORGLA02G0126600, ORGLA09G0148500, ORGLA01G0204100, EPlOGLG00000028377, ORGLA11G0102700, ORGLA02G0254400, ORGLA03G0112500, EPlOGLG00000005722, ORGLA02G0047400, EPlOGLG00000003115, ORGLA04G0166400, ORGLA03G0265500,
ORGLA02G0260600, ORGLA09G0009900, EPlOGLG00000013234, ORGLA06G0035300, ORGLA12G0190400, EPlOGLG00000020285, ORGLA03G0297400, ORGLA07G0036400, ORGLA12G0083900, ORGLA03G0197300, EPlOGLG00000040345, ORGLA10G0008600, ORGLA06G0150400, EPlOGLG00000031486, ORGLA09G0082600, EPlOGLG00000035052, ORGLA06G0189600, EPlOGLG00000031141, ORGLA03G0082500, ORGLA02G0084800, ORGLA05G0086400, EPlOGLG00000019647, ORGLA05G0136100, ORGLA02G0175000, ORGLA04G0238100,
ORGLA08G0178300, ORGLA01G0074600, ORGLA01G0368000, ORGLA04G0190400, ORGLA11G0061900, ORGLA02G0158700, ORGLA10G0108500, ORGLA09G0024800, ORGLA06G0194300, ORGLA02G0253300, ORGLA11G0057600, ORGLA08G0047200, EPlOGLG00000004462, ORGLA01G0074000, ORGLA07G0222900, ORGLA05G0132600, ORGLA03G0065400, EPlOGLG00000040698, ORGLA09G0110100, ORGLA07G0108600, ORGLA11G0000400, ORGLA02G0335700, ORGLA04G0018900, ORGLA12G0029500, ORGLA02G0024000,
ORGLA10G0011100, EPlOGLG00000033137, EPlOGLG00000019880, ORGLA02G0344500, ORGLA06G0065000, ORGLA01G0276100, EPlOGLG00000001640, ORGLA09G0073600, EPlOGLG00000007072, ORGLA09G0048400, ORGLA11G0135600, ORGLA12G0090400, EPlOGLG00000002503, ORGLA06G0135500, ORGLA03G0096300, EPlOGLG00000025602, ORGLA02G0121500, EPlOGLG00000008293, ORGLA10G0111400, EPlOGLG00000016910, EPlOGLG00000017970, ORGLA09G0080800, ORGLA02G0098700, ORGLA07G0054200, ORGLA07G0266400,
ORGLA01G0279700, ORGLA06G0028800, ORGLA03G0267500, ORGLA04G0145500, EPlOGLG00000011251, ORGLA04G0256100, ORGLA02G0100500, ORGLA02G0317900, ORGLA03G0110400, ORGLA05G0136400, EPlOGLG00000029515, EPlOGLG00000031693, ORGLA05G0110900, ORGLA12G0106800, ORGLA12G0061400, ORGLA06G0090200, ORGLA05G0113300, ORGLA07G0086000, ORGLA03G0099500, ORGLA07G0075000, ORGLA02G0179600, EPlOGLG00000019410, EPlOGLG00000008469, ORGLA02G0201500, ORGLA04G0095800,
ORGLA02G0082400, ORGLA01G0325100, ORGLA07G0170500, ORGLA05G0161400, EPlOGLG00000009609, ORGLA10G0161900, ORGLA01G0139700, ORGLA02G0081700, EPlOGLG00000028101, ORGLA07G0093400, ORGLA04G0118400, ORGLA05G0215700, ORGLA08G0075000, ORGLA09G0032400, EPlOGLG00000003870, ORGLA06G0095800, ORGLA07G0201100, ORGLA07G0061500, ORGLA02G0098100, EPlOGLG00000029853, EPlOGLG00000007586, ORGLA07G0181500, ORGLA02G0085400, EPlOGLG00000032316, ORGLA02G0038000,
ORGLA04G0152900, EPlOGLG00000018656, ORGLA04G0254300, ORGLA06G0257400, ORGLA07G0105100, ORGLA08G0140100, ORGLA11G0047800, ORGLA12G0089900, ORGLA07G0032800, ORGLA04G0243800, EPlOGLG00000004282, ORGLA07G0190600, ORGLA11G0181000, ORGLA03G0160400, ORGLA03G0196200, ORGLA05G0171400, EPlOGLG00000026785, EPlOGLG00000029888, ORGLA06G0014000, ORGLA09G0078700, ORGLA10G0052100, EPlOGLG00000026259, EPlOGLG00000030614, ORGLA09G0166200, ORGLA09G0075500,
ORGLA02G0211100, ORGLA09G0143800, ORGLA05G0135500, ORGLA12G0017500, ORGLA07G0235800, ORGLA07G0179800, ORGLA03G0133800, ORGLA05G0082000, ORGLA06G0219200, ORGLA09G0078300, ORGLA03G0108700, ORGLA10G0096300, ORGLA06G0290400, ORGLA06G0032800, ORGLA04G0175600, ORGLA04G0159700, ORGLA04G0068300, EPlOGLG00000009655, ORGLA05G0231000, ORGLA02G0003900, ORGLA11G0064500, EPlOGLG00000027780, ORGLA07G0231800, ORGLA11G0036700, ORGLA03G0043300,
ORGLA03G0220800, EPlOGLG00000001995, EPlOGLG00000002662, ORGLA10G0107800, EPlOGLG00000006142, ORGLA02G0255600, ORGLA09G0118200, ORGLA01G0334300, EPlOGLG00000001818, EPlOGLG00000001937, ORGLA05G0214600, ORGLA12G0162300, ORGLA04G0013000, ORGLA02G0072600, ORGLA06G0183600, ORGLA12G0118000, ORGLA10G0087700, ORGLA03G0313700, ORGLA08G0178100, ORGLA12G0133000, ORGLA10G0064400, ORGLA11G0073700, ORGLA01G0152500, ORGLA06G0088800, ORGLA01G0124400,
ORGLA02G0199200, ORGLA09G0164000, ORGLA11G0017900, ORGLA02G0326400, EPlOGLG00000012971, ORGLA03G0385800, ORGLA07G0039400, ORGLA03G0136600, ORGLA06G0062200, ORGLA08G0017800, ORGLA01G0097800, EPlOGLG00000033738, ORGLA05G0018600, ORGLA03G0354400, ORGLA09G0001100, EPlOGLG00000013551, ORGLA04G0193600, ORGLA12G0014300, ORGLA04G0118200, ORGLA01G0016600, EPlOGLG00000023897, EPlOGLG00000007946, EPlOGLG00000031520, ORGLA05G0014600, ORGLA04G0001100,
ORGLA07G0009400, ORGLA02G0057000, ORGLA03G0198300, ORGLA07G0021600, ORGLA04G0091600, ORGLA04G0095700, ORGLA09G0133300, ORGLA12G0198100, ORGLA05G0034600, EPlOGLG00000016703, ORGLA04G0019400, ORGLA01G0390100, ORGLA02G0281900, ORGLA02G0266900, ORGLA06G0278200, ORGLA01G0066200, EPlOGLG00000028645, ORGLA12G0057700, ORGLA02G0164100, ORGLA05G0139500, ORGLA01G0271000, ORGLA05G0040500, ORGLA03G0308700, EPlOGLG00000019120, ORGLA01G0336700,
ORGLA02G0177200, EPlOGLG00000030280, ORGLA03G0268100, ORGLA12G0136700, EPlOGLG00000034839, EPlOGLG00000039459, ORGLA08G0012900, ORGLA01G0298300, ORGLA04G0091200, EPlOGLG00000001186, EPlOGLG00000029430, ORGLA07G0217100, EPlOGLG00000025372, ORGLA09G0083500, ORGLA12G0000500, EPlOGLG00000029416, ORGLA10G0043000, ORGLA09G0009500, EPlOGLG00000002196, ORGLA05G0051200, ORGLA01G0256200, ORGLA03G0358400, EPlOGLG00000018477, ORGLA12G0176700, ORGLA11G0201000,
ORGLA05G0186100, ORGLA01G0329300, ORGLA12G0189800, ORGLA04G0248900, ORGLA12G0100500, ORGLA09G0050300, ORGLA09G0091100, ORGLA09G0181600, ORGLA11G0078700, ORGLA07G0044800, EPlOGLG00000015901, ORGLA06G0083900, EPlOGLG00000001832, ORGLA12G0195800, ORGLA07G0152700, ORGLA12G0140600, EPlOGLG00000006737, EPlOGLG00000019056, ORGLA05G0194000, EPlOGLG00000018622, ORGLA07G0142300, ORGLA01G0409200, ORGLA11G0024600, ORGLA06G0112500, ORGLA02G0349000,
ORGLA11G0160100, ORGLA06G0078800, ORGLA02G0324400, EPlOGLG00000029965, ORGLA03G0274800, ORGLA09G0056400, ORGLA08G0028500, ORGLA01G0268800, ORGLA01G0381700, ORGLA06G0110500, ORGLA06G0222400, ORGLA02G0356500, ORGLA06G0210300, ORGLA03G0152600, ORGLA01G0290200, ORGLA04G0003100, ORGLA12G0172700, EPlOGLG00000031029, ORGLA02G0129300, EPlOGLG00000024462, EPlOGLG00000028847, ORGLA10G0065600, EPlOGLG00000020401, ORGLA01G0177100, ORGLA01G0309600,
ORGLA03G0337700, ORGLA12G0120400, ORGLA02G0178800, ORGLA08G0122200, ORGLA08G0054900, ORGLA11G0019300, ORGLA02G0303800, ORGLA12G0036600, ORGLA04G0207100, ORGLA01G0084300, ORGLA07G0255900, ORGLA07G0150600, ORGLA01G0182900, ORGLA03G0105600, ORGLA03G0233500, ORGLA02G0207000, ORGLA11G0166200, ORGLA06G0112000, EPlOGLG00000025700, EPlOGLG00000032473, ORGLA02G0324300, ORGLA06G0183100, ORGLA03G0194800, EPlOGLG00000010433, ORGLA02G0022500,
EPlOGLG00000040454, ORGLA02G0030800, ORGLA12G0128300, ORGLA10G0091700, ORGLA02G0329200, EPlOGLG00000015381, ORGLA04G0005900, ORGLA10G0101400, ORGLA08G0200000, ORGLA06G0088100, ORGLA05G0188300, ORGLA06G0005800, ORGLA04G0158800, ORGLA05G0200600, EPlOGLG00000007559, ORGLA06G0227800, ORGLA12G0034100, ORGLA03G0382600, ORGLA03G0353500, ORGLA08G0152800, ORGLA04G0153800, ORGLA09G0074600, ORGLA06G0137100, ORGLA04G0069500, ORGLA08G0020500,
EPlOGLG00000016726, ORGLA10G0023000, EPlOGLG00000039374, ORGLA05G0248000, ORGLA07G0166000, EPlOGLG00000040601, ORGLA12G0075400, ORGLA09G0016900, ORGLA05G0105700, ORGLA07G0007400, ORGLA01G0183100, ORGLA11G0049100, ORGLA07G0050700, ORGLA06G0068700, ORGLA02G0034100, ORGLA02G0227500, ORGLA06G0140400, ORGLA05G0060300, EPlOGLG00000037721, ORGLA02G0219400, ORGLA10G0059000, ORGLA07G0121900, EPlOGLG00000034287, ORGLA02G0206900, ORGLA03G0148100,
EPlOGLG00000030176, ORGLA09G0119300, ORGLA07G0027400, ORGLA08G0109400, ORGLA04G0245100, ORGLA01G0004300, ORGLA01G0138300, ORGLA09G0113600, EPlOGLG00000025951, ORGLA09G0079500, ORGLA03G0345000, ORGLA06G0128600, EPlOGLG00000023794, ORGLA08G0094600, EPlOGLG00000018704, ORGLA09G0132300, ORGLA07G0116200, EPlOGLG00000007902, EPlOGLG00000040389, ORGLA09G0152400, ORGLA09G0040800, ORGLA01G0129500, ORGLA06G0237900, ORGLA09G0033200, ORGLA07G0132000,
ORGLA03G0135500, ORGLA12G0120300, ORGLA01G0398000, ORGLA10G0027800, ORGLA04G0035700, EPlOGLG00000019691, ORGLA05G0006200, ORGLA08G0039400, EPlOGLG00000002291, ORGLA01G0114300, ORGLA06G0298400, EPlOGLG00000015028, ORGLA03G0047800, ORGLA07G0186000, ORGLA03G0123000, ORGLA07G0266100, EPlOGLG00000020076, EPlOGLG00000028856, ORGLA02G0028700, ORGLA07G0166200, ORGLA08G0221300, EPlOGLG00000017947, ORGLA07G0035800, ORGLA01G0293200, ORGLA04G0147100,
ORGLA01G0341900, ORGLA03G0004700, ORGLA11G0153900, ORGLA04G0018500, ORGLA06G0251800, ORGLA09G0076700, ORGLA03G0125000, ORGLA03G0259700, ORGLA06G0095200, ORGLA01G0224600, ORGLA06G0205300, ORGLA10G0139500, ORGLA08G0093500, ORGLA05G0037000, ORGLA02G0008400, ORGLA06G0117600, ORGLA06G0204900, EPlOGLG00000034313, ORGLA05G0013100, ORGLA07G0125900, ORGLA08G0191200, ORGLA11G0180200, ORGLA11G0016800, ORGLA03G0027000, ORGLA10G0126500,
ORGLA02G0253600, EPlOGLG00000032218, ORGLA06G0257500, ORGLA06G0045600, ORGLA04G0128400, ORGLA07G0055600, ORGLA02G0021100, ORGLA06G0092800, EPlOGLG00000021147, EPlOGLG00000009431, ORGLA04G0140900, ORGLA09G0062200, ORGLA06G0126500, ORGLA08G0113600, ORGLA10G0140600, ORGLA01G0294000, ORGLA02G0142400, ORGLA08G0025000, ORGLA07G0207600, ORGLA03G0141600, EPlOGLG00000020177, ORGLA03G0288400, ORGLA03G0247300, ORGLA10G0029000, ORGLA03G0313200,
EPlOGLG00000022971, ORGLA04G0140000, ORGLA02G0053800, ORGLA04G0040600, EPlOGLG00000010665, EPlOGLG00000029757, ORGLA12G0042700, ORGLA08G0003100, EPlOGLG00000031736, ORGLA09G0007800, ORGLA05G0201700, ORGLA04G0219000, ORGLA02G0292600, ORGLA08G0091200, ORGLA04G0156000, ORGLA08G0192100, ORGLA05G0114900, ORGLA04G0266300, EPlOGLG00000025488, ORGLA04G0118500, ORGLA06G0018300, EPlOGLG00000033594, ORGLA04G0050700, ORGLA04G0200900, EPlOGLG00000025464,
ORGLA05G0054300, EPlOGLG00000009059, EPlOGLG00000025143, ORGLA02G0178600, EPlOGLG00000020173, ORGLA07G0047600, ORGLA07G0093600, ORGLA03G0295700, EPlOGLG00000018601, ORGLA05G0038400, ORGLA03G0132400, EPlOGLG00000040940, ORGLA04G0038600, EPlOGLG00000004011, ORGLA08G0155600, ORGLA04G0021000, ORGLA11G0156400, ORGLA01G0160700, ORGLA11G0117300, EPlOGLG00000016569, ORGLA06G0233300, ORGLA05G0201300, ORGLA11G0097700, ORGLA07G0160500, EPlOGLG00000007284,
EPlOGLG00000017626, ORGLA03G0170000, ORGLA07G0127300, EPlOGLG00000002585, ORGLA03G0252400, ORGLA02G0344200, EPlOGLG00000032253, EPlOGLG00000031465, ORGLA10G0086200, ORGLA01G0007000, EPlOGLG00000022348, EPlOGLG00000029389, EPlOGLG00000035530, ORGLA03G0286200, ORGLA03G0061400, ORGLA08G0137400, EPlOGLG00000002600, ORGLA06G0237500, EPlOGLG00000033616, ORGLA03G0055200, ORGLA05G0050100, ORGLA01G0245100, ORGLA05G0203300, ORGLA07G0204400, ORGLA08G0151200,
EPlOGLG00000030750, ORGLA12G0044500, ORGLA08G0221100, ORGLA10G0084100, EPlOGLG00000017363, ORGLA04G0267600, EPlOGLG00000032797, EPlOGLG00000032208, ORGLA07G0216600, ORGLA04G0089300, ORGLA10G0145300, ORGLA08G0167900, ORGLA03G0261000, ORGLA06G0154800, EPlOGLG00000031632, ORGLA11G0218300, ORGLA12G0180100, ORGLA03G0403600, ORGLA02G0334200, ORGLA04G0064600, ORGLA08G0133100, ORGLA03G0013200, EPlOGLG00000039565, ORGLA11G0008800, ORGLA11G0079800,
EPlOGLG00000034169, EPlOGLG00000001490, ORGLA02G0096700, EPlOGLG00000001158, ORGLA01G0214700, EPlOGLG00000035970, ORGLA06G0118300, ORGLA10G0130400, ORGLA12G0120100, EPlOGLG00000013187, EPlOGLG00000032219, ORGLA08G0033500, ORGLA12G0111200, ORGLA08G0164200, ORGLA04G0075900, ORGLA03G0223900, EPlOGLG00000007025, ORGLA04G0092200, ORGLA07G0000700, ORGLA01G0058500, ORGLA09G0009800, ORGLA09G0126100, EPlOGLG00000022608, ORGLA05G0032500, ORGLA12G0016400,
ORGLA04G0194300, EPlOGLG00000041045, EPlOGLG00000027055, ORGLA06G0145700, ORGLA03G0033600, ORGLA04G0113200, ORGLA03G0095100, ORGLA05G0223100, ORGLA02G0003600, ORGLA06G0154400, ORGLA05G0023900, ORGLA02G0209600, ORGLA09G0165800, ORGLA06G0062400, EPlOGLG00000001972, EPlOGLG00000040335, ORGLA05G0185200, ORGLA05G0197000, EPlOGLG00000001834, ORGLA11G0132700, ORGLA07G0060100, EPlOGLG00000020039, ORGLA08G0171100, ORGLA03G0390500, ORGLA06G0134700,
EPlOGLG00000029909, ORGLA07G0151700, ORGLA08G0068500, EPlOGLG00000030726, ORGLA03G0016100, ORGLA06G0021200, ORGLA08G0220000, ORGLA11G0001600, ORGLA10G0141800, ORGLA03G0338000, ORGLA05G0052100, ORGLA11G0148300, ORGLA02G0350800, ORGLA03G0267900, ORGLA06G0028300, ORGLA03G0224700, ORGLA01G0064900, ORGLA02G0305200, EPlOGLG00000025550, EPlOGLG00000021211, ORGLA08G0184300, EPlOGLG00000006582, ORGLA07G0122800, ORGLA05G0237200, ORGLA05G0161100,
ORGLA10G0096500, ORGLA01G0263000, ORGLA06G0101600, ORGLA07G0219400, ORGLA08G0027300, ORGLA05G0009100, ORGLA12G0077600, ORGLA06G0171700, ORGLA06G0118600, ORGLA05G0241200, ORGLA05G0101200, ORGLA05G0151100, EPlOGLG00000032227, EPlOGLG00000017235, ORGLA01G0163000, ORGLA07G0020000, ORGLA03G0393500, ORGLA01G0100100, ORGLA04G0249800, ORGLA03G0094800, ORGLA02G0228100, ORGLA06G0213600, ORGLA02G0342000, ORGLA03G0089000, ORGLA05G0088600,
ORGLA04G0281100, ORGLA04G0231300, EPlOGLG00000040349, ORGLA09G0000600, ORGLA06G0079400, ORGLA04G0234200, ORGLA09G0163600, ORGLA12G0122000, ORGLA06G0210800, EPlOGLG00000002035, ORGLA12G0115700, ORGLA11G0039400, EPlOGLG00000037853, ORGLA03G0221100, ORGLA01G0407400, ORGLA11G0034100, EPlOGLG00000040981, ORGLA03G0235200, EPlOGLG00000039789, ORGLA09G0118800, ORGLA09G0063600, ORGLA05G0071900, ORGLA04G0252600, ORGLA10G0034700, ORGLA09G0114300,
ORGLA11G0183800, ORGLA01G0168300, ORGLA04G0212800, ORGLA07G0130200, ORGLA02G0208900, EPlOGLG00000026299, EPlOGLG00000026818, EPlOGLG00000028736, ORGLA03G0414600, ORGLA11G0189800, ORGLA11G0177100, ORGLA04G0195100, ORGLA07G0213100, EPlOGLG00000013861, EPlOGLG00000024939, ORGLA12G0023000, ORGLA01G0156200, EPlOGLG00000019955, ORGLA06G0280200, ORGLA01G0360700, ORGLA01G0040100, EPlOGLG00000037103, ORGLA03G0162000, EPlOGLG00000032577, ORGLA06G0191500
